EMBL GEMs Entomoplasma luminosum ATCC 49195: Alternate Carbon Metabolism
Organism: Entomoplasma luminosum ATCC 49195
37 reactions and 23 genes.
The model file names no subsystems; reactions are grouped by the subsystem or pathway that their identifiers have in BiGG, VMH, KEGG or MetaCyc, so a group may be only a fragment of its pathway.

reaction | equation | compartment | EC | gene rule | PMID
Arbutin 6-phosphate glucohydrolase | Arbutin 6-phosphate + H2O → D-Glucose 6-phosphate + Hydroquinone | cytosol | 3.2.1.86 | WP_025734539.1 or WP_025734768.1 or WP_025734783.1 | -
Phosphoglucomutase | D-Glucose 1-phosphate ⇌ D-Glucose 6-phosphate | cytosol | 5.4.2.5 | WP_025734809.1 | -
N-acetylglucosamine-6-phosphate deacetylase | N-Acetyl-D-glucosamine 6-phosphate + H2O → Acetate + D-Glucosamine 6-phosphate | cytosol | 3.5.1.25 | WP_025734232.1 | -
Glucosamine-6-phosphate deaminase | D-Glucosamine 6-phosphate + H2O → D-Fructose 6-phosphate + Ammonium | cytosol | 3.5.99.6 | WP_025734805.1 | -
D-fructose 6-phosphate phosphatase | D-Fructose 6-phosphate + H2O → D-Fructose + Phosphate | cytosol | - | WP_025734475.1 | -
Hexokinase (D-fructose:ATP) | ATP + D-Fructose → ADP + D-Fructose 6-phosphate + H+ | cytosol | 2.7.1.4 | WP_025734538.1 | -
Mannitol-1-phosphate 5-dehydrogenase | D-Mannitol 1-phosphate + Nicotinamide adenine dinucleotide ⇌ D-Fructose 6-phosphate + H+ + Nicotinamide adenine dinucleotide - reduced | cytosol | 1.1.1.17 | WP_025734214.1 | -
Mannose-6-phosphate isomerase | D-Mannose 6-phosphate ⇌ D-Fructose 6-phosphate | cytosol | 5.3.1.8 | WP_025734133.1 | -
Xylose isomerase | D-Glucose ⇌ D-Fructose | cytosol | 5.3.1.5 | - | -
Alcohol dehydrogenase (glycerol) | D-Glyceraldehyde + H+ + Nicotinamide adenine dinucleotide - reduced ⇌ Glycerol + Nicotinamide adenine dinucleotide | cytosol | 1.1.1.72 | - | -
Glycerol kinase | ATP + Glycerol → ADP + Glycerol 3-phosphate + H+ | cytosol | 2.7.1.30 | WP_025734282.1 | -
Glycerol-3-phosphate dehydrogenase (NADP) | Glycerol 3-phosphate + Nicotinamide adenine dinucleotide phosphate ⇌ Dihydroxyacetone phosphate + H+ + Nicotinamide adenine dinucleotide phosphate - reduced | cytosol | 1.1.1.94 | WP_025734567.1 | -
Alkaline phosphatase | Dihydroxyacetone phosphate + H2O → Dihydroxyacetone + Phosphate | cytosol | 3.1.3.2 | - | -
Tagatose-bisphosphate aldolase | D-Tagatose 1,6-biphosphate ⇌ Dihydroxyacetone phosphate + Glyceraldehyde 3-phosphate | cytosol | 4.1.2.40 | - | -
Glycerol-3-phosphatase | Glycerol 3-phosphate + H2O → Glycerol + Phosphate | cytosol | 3.1.3.21 | WP_025734475.1 | -
Arginine deiminase | L-Arginine + H2O → L-Citrulline + Ammonium | cytosol | 3.5.3.6 | WP_025734462.1 | -
6-phospho-beta-glucosidase | H2O + 6pgg c → D-Glucose 6-phosphate + D-Glucose | cytosol | - | WP_025734768.1 | -
Deoxyribokinase | ATP + Deoxyribose → 2-Deoxy-D-ribose 5-phosphate + ADP + H+ | cytosol | 2.7.1.15 | WP_025734155.1 | -
Deoxyribose-phosphate aldolase | 2-Deoxy-D-ribose 5-phosphate → Acetaldehyde + Glyceraldehyde 3-phosphate | cytosol | 4.1.2.4 | WP_025734354.1 | -
Aldehyde dehydrogenase (acetaldehyde, NAD) | Acetaldehyde + H2O + Nicotinamide adenine dinucleotide → Acetate + 2 H+ + Nicotinamide adenine dinucleotide - reduced | cytosol | 1.2.1.5 | WP_025734152.1 | -
Fatty acid oxidation (Butanoyl-CoA ) | Butanoyl-CoA + Flavin adenine dinucleotide oxidized + H2O + Nicotinamide adenine dinucleotide → Acetoacetyl-CoA + Flavin adenine dinucleotide reduced + H+ + Nicotinamide adenine dinucleotide - reduced | cytosol | - | - | -
Beta-fructofuranosidase | H2O + Sucrose 6-phosphate → D-Fructose + D-Glucose 6-phosphate | cytosol | 3.2.1.26 | - | -
Fructose-1-phosphate kinase | ATP + D-Fructose 1-phosphate → ADP + D-Fructose 1,6-bisphosphate + H+ | cytosol | 2.7.1.56 | WP_025734691.1 | -
Lactaldehyde dehydrogenase | H2O + L-Lactaldehyde + Nicotinamide adenine dinucleotide → 2 H+ + L-Lactate + Nicotinamide adenine dinucleotide - reduced | cytosol | 1.2.1.22 | WP_025734152.1 | -
Lacaldehyde reductase (S-propane-1,2-diol forming) | H+ + L-Lactaldehyde + Nicotinamide adenine dinucleotide - reduced ⇌ (S)-Propane-1,2-diol + Nicotinamide adenine dinucleotide | cytosol | 1.1.1.77 | - | -
Methylmalonyl-CoA mutase | Succinyl-CoA → (S)-Methylmalonyl-CoA | cytosol | - | - | -
Phosphofructokinase | ATP + D-Tagatose 6-phosphate → ADP + H+ + D-Tagatose 1,6-biphosphate | cytosol | 2.7.1.56 | WP_025734753.1 | -
Phosphomannomutase | D-Mannose 1-phosphate ⇌ D-Mannose 6-phosphate | cytosol | 5.4.2.8 | WP_025734356.1 | -
Mannose 6-phosphate phosphatase | H2O + D-Mannose 6-phosphate → D-Mannose + Phosphate | cytosol | - | WP_025734475.1 | -
Hexokinase (D-mannose:ATP) | ATP + D-Mannose → ADP + H+ + D-Mannose 6-phosphate | cytosol | 2.7.1.7 | - | -
Phosphate acetyltransferase | Phosphate + Propanoyl-CoA → Coenzyme A + Propanoyl phosphate | cytosol | 2.3.1.8 | WP_025734844.1 | -
Propionate kinase | ADP + Propanoyl phosphate ⇌ ATP + Propionate (n-C3:0) | cytosol | 2.7.2.15 | WP_025734845.1 | -
Trehalose-6-phosphate hydrolase | H2O + Alpha,alpha'-Trehalose 6-phosphate → D-Glucose 6-phosphate + D-Glucose | cytosol | 3.2.1.93 | - | -
UDPglucose 4-epimerase | UDPglucose ⇌ UDPgalactose | cytosol | 5.1.3.2 | WP_025734293.1 or WP_025734552.1 | -
UDPglucose--hexose-1-phosphate uridylyltransferase | Alpha-D-Galactose 1-phosphate + UDPglucose ⇌ D-Glucose 1-phosphate + UDPgalactose | cytosol | 2.7.7.12 | - | -
Ribose 5-phosphate phosphatase | H2O + Alpha-D-Ribose 5-phosphate → Phosphate + D-Ribose | cytosol | - | WP_025734475.1 | -
Ribokinase | ATP + D-Ribose → ADP + H+ + Alpha-D-Ribose 5-phosphate | cytosol | 2.7.1.15 | WP_025734155.1 | -